23S rRNA modification in Haladaptatus halobius PSR5

Genome GCF_020618475.1 (Euryarchaeota); 1 of 12 orthologous groups present.

- RlmE, 23S rRNA U2552 (ribose-2'-O)-methylase RlmE/FtsJ (COG0293; EC 2.1.1.166): LIW51_RS14280 (WP_227374779.1, 252 aa)
  uridine(2552) in 23S rRNA + S-adenosyl-L-methionine = 2'-O-methyluridine(2552) in 23S rRNA + S-adenosyl-L-homocysteine + H(+)
Not found in this genome: RlmF (COG3129), RlmH (COG1576), RlmJ (COG2961), RlmK (COG1092), RlmL (COG0116), RlmM (COG2933), RlmN (COG0820), RlhA (COG0826), RluA (COG0564), MrnC (COG1939), YhaM (COG3481)
